Isoleucine Biosynthesis (SMP0399508, PW410495)

Organism: Kluyvera ascorbata ATCC 33433
Category: Metabolite Pathway / Metabolic
Propagated by homology from SMP0000838

Description
Isoleucine biosynthesis begins with L-threonine from the threonine biosynthesis pathway. L-threonine interacts with threonine dehydratase biosynthetic releasing water, a hydrogen ion and (2Z)-2-aminobut-2-enoate. The latter is isomerized into a 2-iminobutanoate which interacts with water and a hydrogen ion spontaneously, resulting in the release of ammonium and 2-ketobutyric acid. 2-ketobutyric acid reacts with pyruvic acid and hydrogen ions through an acetohydroxybutanoate synthase / acetolactate synthase 2 resulting in carbon dioxide and (S)-2-Aceto-2-hydroxybutanoic acid. (S)-2-Aceto-2-hydroxybutanoic acid is reduced by an NADPH driven acetohydroxy acid isomeroreductase releasing NADP and acetohydroxy acid isomeroreductase. The latter compound is dehydrated by a dihydroxy acid dehydratase resulting in 3-methyl-2-oxovaleric acid. This compound reacts in a reversible reaction with L-glutamic acid through a Branched-chain-amino-acid aminotransferase resulting in oxoglutaric acid and L-isoleucine. L-isoleucine can also be transported into the cytoplasm through two different methods: a branched chain amino acid ABC transporter or a branched chain amino acid transporter BrnQy.

Compounds and other labels in the diagram
 (2Z)-2-aminobut-2-enoate; (R) 2,3-Dihydroxy-3-methylvalerate; (S)-2-Aceto-2-hydroxybutanoic acid; 2-iminobutanoate; 2-Keto-3-methyl-valerate; 2-Ketobutyric acid; 3-Methyl-2-oxovaleric acid; Ammonium; L-Glutamic acid; L-Isoleucine; L-Threonine; NADP; NADPH; Oxoglutaric acid; Protein; Pyruvic acid

Reactions among these elements
1.  (2Z)-2-aminobut-2-enoate => 2-iminobutanoate
2. 2-iminobutanoate + Water + Hydrogen Ion => Ammonium + 2-Ketobutyric acid
3. 3-Methyl-2-oxovaleric acid <=> 2-Keto-3-methyl-valerate